Fatty acid metabolism in Poecilia reticulata

Class: Lipid metabolism. Proteins placed by automatic annotation (unreviewed entries).

Member: palmitoyl-CoA hydrolase (EC 3.1.2.2). Genes: ENSPREG00000010060.1 (A0A3P9NZJ5), ENSPREG00000010728.1 (A0A3P9P2A7)
  hexadecanoyl-CoA + H2O = hexadecanoate + CoA + H(+) [RHEA:16645]
  tetradecanoyl-CoA + H2O = tetradecanoate + CoA + H(+) [RHEA:40119]
  dodecanoyl-CoA + H2O = dodecanoate + CoA + H(+) [RHEA:30135]
  butanoyl-CoA + H2O = butanoate + CoA + H(+) [RHEA:40111]
Member. Genes: ENSPREG00000010728.1 (A0A3P9P2L6)
  butanoyl-CoA + H2O = butanoate + CoA + H(+) [RHEA:40111]
Other members. Genes: ENSPREG00000001203.1 (A0A3P9MWA9), ENSPREG00000018906.1 (A0A3P9Q1L1)
